Tetrahydrofolate interconversion in Hyphococcus luteus

Class: One-carbon metabolism. Proteins placed by automatic annotation (unreviewed entries).

Member: glycine hydroxymethyltransferase (EC 2.1.2.1); D-alanine 2-hydroxymethyltransferase (EC 2.1.2.7). Genes: glyA (CW354_17225, A0A2S7K0Q6)
  (6R)-5,10-methylene-5,6,7,8-tetrahydrofolate + glycine + H2O = (6S)-5,6,7,8-tetrahydrofolate + L-serine [RHEA:15481]
  (6R)-5,10-methylene-5,6,7,8-tetrahydrofolate + D-alanine + H2O = 2-methylserine + (6S)-5,6,7,8-tetrahydrofolate [RHEA:10064]
Member: methylenetetrahydrofolate reductase (NADH) (EC 1.5.1.54); methylenetetrahydrofolate reductase [NAD(P)H] (EC 1.5.1.20). Genes: CW354_01075 (A0A2S7KAF6), CW354_01405 (A0A2S7KAN1)
  (6S)-5-methyl-5,6,7,8-tetrahydrofolate + NAD(+) = (6R)-5,10-methylene-5,6,7,8-tetrahydrofolate + NADH + H(+) [RHEA:19821]
Member: formate--tetrahydrofolate ligase (EC 6.3.4.3). Genes: fhs (CW354_15675, A0A2S7K340)
  (6S)-5,6,7,8-tetrahydrofolate + formate + ATP = (6R)-10-formyltetrahydrofolate + ADP + phosphate [RHEA:20221]
Member: methenyltetrahydrofolate cyclohydrolase (EC 3.5.4.9); methylenetetrahydrofolate dehydrogenase (NADP(+)) (EC 1.5.1.5). Genes: folD (CW354_19570, A0A2S7K1Y5), folD (CW354_13180, A0A2S7K3J0)
  (6R)-5,10-methenyltetrahydrofolate + H2O = (6R)-10-formyltetrahydrofolate + H(+) [RHEA:23700]
  (6R)-5,10-methylene-5,6,7,8-tetrahydrofolate + NADP(+) = (6R)-5,10-methenyltetrahydrofolate + NADPH [RHEA:22812]
